Organism: Snodgrassella communis. Proteins placed by automatic annotation (unreviewed entries).

Member: pyruvate, water dikinase (EC 2.7.9.2). Genes: SALWKB29_0799 (A0A837AGS7)
  pyruvate + ATP + H2O = phosphoenolpyruvate + AMP + phosphate + 2 H(+) [RHEA:11364]
Member: glucose-6-phosphate isomerase (EC 5.3.1.9). Genes: pgi (SALWKB29_1002, A0A836MRQ7)
  alpha-D-glucose 6-phosphate = beta-D-fructose 6-phosphate [RHEA:11816]
Member: triose-phosphate isomerase (EC 5.3.1.1). Genes: tpiA (SALWKB29_0017, A0A066TUB2)
  D-glyceraldehyde 3-phosphate = dihydroxyacetone phosphate [RHEA:18585]

Pathway: gluconeogenesis (carbohydrate biosynthesis) in Snodgrassella communis.
